Cell Envelope Biosynthesis in Demequina aurantiaca NBRC 106265
Subsystem of EMBL GEMs Demequina aurantiaca NBRC 106265, a genome-scale metabolic model of Demequina aurantiaca NBRC 106265. It holds 104 reactions and 35 genes.
The model file names no subsystems; reactions are grouped by the subsystem or pathway that their identifiers have in BiGG, VMH, KEGG or MetaCyc, so a group may be only a fragment of its pathway.

1. 3-oxoacyl-[acyl-carrier-protein] reductase (n-C4:0), EC 1.1.1.100
   Acetoacetyl-ACP + H+ + NADPH ⇌ (3R)-3-Hydroxyacyl-[acyl-carrier protein] + NADP+  (cytosol)
   Genes: WP_061963111.1 or WP_061963180.1 or WP_061963183.1 or WP_061964629.1 or WP_061964790.1 or WP_061965784.1

2. 3-hydroxyacyl-[acyl-carrier-protein] dehydratase (n-C4:0), EC 4.2.1.58
   (3R)-3-Hydroxyacyl-[acyl-carrier protein] → But-2-enoyl-[acyl-carrier protein] + H2O  (cytosol)

3. Enoyl-[acyl-carrier-protein] reductase (NADH) (n-C4:0), EC 2.3.1.-
   But-2-enoyl-[acyl-carrier protein] + H+ + NADH → Butyryl-ACP (n-C4:0ACP) + NAD+  (cytosol)

4. 3-oxoacyl-[acyl-carrier-protein] synthase (n-C6:0), EC 2.3.1.86
   Butyryl-ACP (n-C4:0ACP) + H+ + Malonyl-[acyl-carrier protein] → 3-Oxohexanoyl-[acyl-carrier protein] + Acyl carrier protein + CO2  (cytosol)
   Genes: WP_061965379.1

5. 3-oxoacyl-[acyl-carrier-protein] reductase (n-C6:0), EC 2.3.1.86
   3-Oxohexanoyl-[acyl-carrier protein] + H+ + NADPH ⇌ (R)-3-Hydroxyhexanoyl-[acyl-carrier protein] + NADP+  (cytosol)
   Genes: WP_061963111.1 or WP_061963180.1 or WP_061963183.1 or WP_061964629.1 or WP_061964790.1 or WP_061965784.1

6. 3-hydroxyacyl-[acyl-carrier-protein] dehydratase (n-C6:0), EC 4.2.1.59
   (R)-3-Hydroxyhexanoyl-[acyl-carrier protein] → H2O + Trans-Hex-2-enoyl-[acyl-carrier protein]  (cytosol)

7. Enoyl-[acyl-carrier-protein] reductase (NADH) (n-C6:0), EC 2.3.1.-
   H+ + NADH + Trans-Hex-2-enoyl-[acyl-carrier protein] → Hexanoyl-ACP (n-C6:0ACP) + NAD+  (cytosol)

8. 3-oxoacyl-[acyl-carrier-protein] synthase (n-C8:0), EC 2.3.1.86
   H+ + Hexanoyl-ACP (n-C6:0ACP) + Malonyl-[acyl-carrier protein] → 3-Oxooctanoyl-[acyl-carrier protein] + Acyl carrier protein + CO2  (cytosol)
   Genes: WP_061965379.1

9. 3-oxoacyl-[acyl-carrier-protein] reductase (n-C8:0), EC 2.3.1.86
   3-Oxooctanoyl-[acyl-carrier protein] + H+ + NADPH ⇌ (R)-3-Hydroxyoctanoyl-[acyl-carrier protein] + NADP+  (cytosol)
   Genes: WP_061963111.1 or WP_061963180.1 or WP_061963183.1 or WP_061964629.1 or WP_061964790.1 or WP_061965784.1

10. Acyl-[acyl-carrier-protein] synthetase (n-C14:0), EC 6.2.1.20
   Acyl carrier protein + ATP + Tetradecanoate (n-C14:0) → AMP + Myristoyl-ACP (n-C14:0ACP) + Diphosphate  (cytosol)
   Genes: WP_084626751.1

11. 3-oxoacyl-[acyl-carrier-protein] synthase (n-C16:0), EC 2.3.1.86
   H+ + Malonyl-[acyl-carrier protein] + Myristoyl-ACP (n-C14:0ACP) → 3-Oxohexadecanoyl-[acyl-carrier protein] + Acyl carrier protein + CO2  (cytosol)
   Genes: WP_061965379.1

12. 3-oxoacyl-[acyl-carrier-protein] reductase (n-C16:0), EC 2.3.1.86
   3-Oxohexadecanoyl-[acyl-carrier protein] + H+ + NADPH ⇌ R-3-hydroxypalmitoyl-[acyl-carrier protein] + NADP+  (cytosol)
   Genes: WP_061963111.1 or WP_061963180.1 or WP_061963183.1 or WP_061964629.1 or WP_061964790.1 or WP_061965784.1

13. 3-hydroxyacyl-[acyl-carrier-protein] dehydratase (n-C16:0), EC 4.2.1.59
   R-3-hydroxypalmitoyl-[acyl-carrier protein] → H2O + Trans-Hexadec-2-enoyl-[acyl-carrier protein]  (cytosol)

14. Enoyl-[acyl-carrier-protein] reductase (NADH) (n-C16:0), EC 1.3.1.9
   H+ + NADH + Trans-Hexadec-2-enoyl-[acyl-carrier protein] → NAD+ + Palmitoyl-ACP (n-C16:0ACP)  (cytosol)

15. 3-oxoacyl-[acyl-carrier-protein] synthase (n-C18:0), EC 2.3.1.41
   H+ + Malonyl-[acyl-carrier protein] + Palmitoyl-ACP (n-C16:0ACP) → 3-Oxooctadecanoyl-[acyl-carrier protein] + Acyl carrier protein + CO2  (cytosol)
   Genes: WP_061965379.1

16. 3-oxoacyl-[acyl-carrier-protein] reductase (n-C18:0), EC 1.1.1.100
   3-Oxooctadecanoyl-[acyl-carrier protein] + H+ + NADPH ⇌ (R)-3-Hydroxyoctadecanoyl-[acyl-carrier protein] + NADP+  (cytosol)
   Genes: WP_061963111.1 or WP_061963180.1 or WP_061963183.1 or WP_061964629.1 or WP_061964790.1 or WP_061965784.1

17. 3-hydroxyacyl-[acyl-carrier-protein] dehydratase (n-C18:0), EC 4.2.1.61
   (R)-3-Hydroxyoctadecanoyl-[acyl-carrier protein] → H2O + Trans-octadec-2-enoyl-[acyl-carrier protein]  (cytosol)

18. Enoyl-[acyl-carrier-protein] reductase (NADPH) (n-C18:0), EC 1.3.1.10
   H+ + NADPH + Trans-octadec-2-enoyl-[acyl-carrier protein] → NADP+ + Octadecanoyl-ACP (n-C18:0ACP)  (cytosol)

19. Acyl-[acyl-carrier-protein] synthetase  (n-C14:1), EC 6.2.1.20
   Acyl carrier protein + ATP + Tetradecenoate (n-C14:1) → AMP + Diphosphate + Cis-tetradec-7-enoyl-[acyl-carrier protein] (n-C14:1)  (cytosol)
   Genes: WP_084626751.1

20. 3-oxoacyl-[acyl-carrier-protein] synthase (n-C16:1), EC 2.3.1.41
   H+ + Malonyl-[acyl-carrier protein] + Cis-tetradec-7-enoyl-[acyl-carrier protein] (n-C14:1) → 3-oxo-cis-palm-9-eoyl-[acyl-carrier protein] + Acyl carrier protein + CO2  (cytosol)
   Genes: WP_061965379.1

21. 3-oxoacyl-[acyl-carrier-protein] reductase (n-C16:1), EC 1.1.1.100
   3-oxo-cis-palm-9-eoyl-[acyl-carrier protein] + H+ + NADPH → (R)-3-hydroxy-cis-palm-9-eoyl-[acyl-carrier protein] + NADP+  (cytosol)
   Genes: WP_061963111.1 or WP_061963180.1 or WP_061963183.1 or WP_061964629.1 or WP_061964790.1 or WP_061965784.1

22. 3-hydroxyacyl-[acyl-carrier-protein] dehydratase (n-C16:1), EC 4.2.1.61
   (R)-3-hydroxy-cis-palm-9-eoyl-[acyl-carrier protein] → H2O + Trans-3-cis-9-palmitoleoyl-[acyl-carrier protein]  (cytosol)

23. Enoyl-[acyl-carrier-protein] reductase (NADPH) (n-C16:1), EC 1.3.1.10
   H+ + NADPH + Trans-3-cis-9-palmitoleoyl-[acyl-carrier protein] → Cis-hexadec-9-enoyl-[acyl-carrier protein] (n-C16:1) + NADP+  (cytosol)

24. 3-oxoacyl-[acyl-carrier-protein] synthase (n-C18:1), EC 2.3.1.179
   H+ + Cis-hexadec-9-enoyl-[acyl-carrier protein] (n-C16:1) + Malonyl-[acyl-carrier protein] → 3-oxo-cis-vacc-11-enoyl-[acyl-carrier protein] + Acyl carrier protein + CO2  (cytosol)
   Genes: WP_061965379.1

25. 3-oxoacyl-[acyl-carrier-protein] reductase (n-C18:1), EC 1.1.1.100
   3-oxo-cis-vacc-11-enoyl-[acyl-carrier protein] + H+ + NADPH → (R)-3-hydroxy-cis-vacc-11-enoyl-[acyl-carrier protein] + NADP+  (cytosol)
   Genes: WP_061963111.1 or WP_061963180.1 or WP_061963183.1 or WP_061964629.1 or WP_061964790.1 or WP_061965784.1

26. 3-hydroxyacyl-[acyl-carrier-protein] dehydratase (n-C18:1), EC 4.2.1.61
   (R)-3-hydroxy-cis-vacc-11-enoyl-[acyl-carrier protein] → H2O + Trans-3-cis-11-vacceoyl-[acyl-carrier protein]  (cytosol)

27. Enoyl-[acyl-carrier-protein] reductase (NADH) (n-C18:1), EC 1.3.1.9
   H+ + NADH + Trans-3-cis-11-vacceoyl-[acyl-carrier protein] → NAD+ + Cis-octadec-11-enoyl-[acyl-carrier protein] (n-C18:1)  (cytosol)

28. Acyl-[acyl-carrier-protein] synthetase  (n-C16:0), EC 6.2.1.20
   Acyl carrier protein + ATP + Hexadecanoate (n-C16:0) → AMP + Palmitoyl-ACP (n-C16:0ACP) + Diphosphate  (cytosol)
   Genes: WP_084626751.1

29. Acyl-[acyl-carrier-protein] synthetase  (n-C16:1)
   Acyl carrier protein + ATP + Hexadecenoate (n-C16:1) → AMP + Cis-hexadec-9-enoyl-[acyl-carrier protein] (n-C16:1) + Diphosphate  (cytosol)
   Genes: WP_084626751.1

30. Acyl-[acyl-carrier-protein] synthetase  (n-C18:1)
   Acyl carrier protein + ATP + Octadecenoate (n-C18:1) → AMP + Cis-octadec-11-enoyl-[acyl-carrier protein] (n-C18:1) + Diphosphate  (cytosol)
   Genes: WP_084626751.1

31. Acyl-[acyl-carrier-protein] synthetase  (n-C18:0), EC 6.2.1.20
   Acyl carrier protein + ATP + Octadecanoate (n-C18:0) → AMP + Octadecanoyl-ACP (n-C18:0ACP) + Diphosphate  (cytosol)
   Genes: WP_084626751.1

32. Acyl-[acyl-carrier-protein] synthetase  (n-C12:0), EC 6.2.1.
   Acyl carrier protein + ATP + Dodecanoate (n-C12:0) → AMP + Dodecanoyl-ACP (n-C12:0ACP) + Diphosphate  (cytosol)
   Genes: WP_084626751.1

33. 3-oxoacyl-[acyl-carrier-protein] synthase (n-C14:0), EC 2.3.1.86
   Dodecanoyl-ACP (n-C12:0ACP) + H+ + Malonyl-[acyl-carrier protein] → 3-Oxotetradecanoyl-[acyl-carrier protein] + Acyl carrier protein + CO2  (cytosol)
   Genes: WP_061965379.1

34. 3-oxoacyl-[acyl-carrier-protein] reductase (n-C14:0), EC 2.3.1.86
   3-Oxotetradecanoyl-[acyl-carrier protein] + H+ + NADPH ⇌ (R)-3-Hydroxytetradecanoyl-[acyl-carrier protein] + NADP+  (cytosol)
   Genes: WP_061963111.1 or WP_061963180.1 or WP_061963183.1 or WP_061964629.1 or WP_061964790.1 or WP_061965784.1

35. Acyl-[acyl-carrier-protein] synthetase  (n-C10:0), EC 6.2.1.20
   Acyl carrier protein + ATP + Decanoate (n-C10:0) → AMP + Decanoyl-ACP (n-C10:0ACP) + Diphosphate  (cytosol)
   Genes: WP_084626751.1

36. 3-oxoacyl-[acyl-carrier-protein] synthase (n-C12:0), EC 2.3.1.86
   Decanoyl-ACP (n-C10:0ACP) + H+ + Malonyl-[acyl-carrier protein] → 3-Oxododecanoyl-[acyl-carrier protein] + Acyl carrier protein + CO2  (cytosol)
   Genes: WP_061965379.1

37. 3-oxoacyl-[acyl-carrier-protein] reductase (n-C12:0), EC 2.3.1.86
   3-Oxododecanoyl-[acyl-carrier protein] + H+ + NADPH ⇌ (R)-3-Hydroxydodecanoyl-[acyl-carrier protein] + NADP+  (cytosol)
   Genes: WP_061963111.1 or WP_061963180.1 or WP_061963183.1 or WP_061964629.1 or WP_061964790.1 or WP_061965784.1

38. Acyl-[acyl-carrier-protein] synthetase  (n-C8:0), EC 6.2.1.
   Acyl carrier protein + ATP + Octanoate (n-C8:0) → AMP + Octanoyl-ACP (n-C8:0ACP) + Diphosphate  (cytosol)
   Genes: WP_084626751.1

39. 3-oxoacyl-[acyl-carrier-protein] synthase (n-C10:0), EC 2.3.1.86
   H+ + Malonyl-[acyl-carrier protein] + Octanoyl-ACP (n-C8:0ACP) → 3-Oxodecanoyl-[acyl-carrier protein] + Acyl carrier protein + CO2  (cytosol)
   Genes: WP_061965379.1

40. 3-oxoacyl-[acyl-carrier-protein] reductase (n-C10:0), EC 2.3.1.86
   3-Oxodecanoyl-[acyl-carrier protein] + H+ + NADPH ⇌ (R)-3-Hydroxydecanoyl-[acyl-carrier protein] + NADP+  (cytosol)
   Genes: WP_061963111.1 or WP_061963180.1 or WP_061963183.1 or WP_061964629.1 or WP_061964790.1 or WP_061965784.1

41. 3-hydroxyacyl-[acyl-carrier-protein] dehydratase (n-C10:0), EC 4.2.1.59
   (R)-3-Hydroxydecanoyl-[acyl-carrier protein] → H2O + Trans-Dec-2-enoyl-[acyl-carrier protein]  (cytosol)

42. Trans-2-decenoyl-ACP isomerase
   Trans-Dec-2-enoyl-[acyl-carrier protein] ⇌ Cis-dec-3-enoyl-[acyl-carrier protein] (n-C10:1)  (cytosol)

43. 3-oxoacyl-[acyl-carrier-protein] synthase (n-C12:1), EC 2.3.1.41
   Cis-dec-3-enoyl-[acyl-carrier protein] (n-C10:1) + H+ + Malonyl-[acyl-carrier protein] → 3-oxo-cis-dodec-5-enoyl-[acyl-carrier protein] + Acyl carrier protein + CO2  (cytosol)
   Genes: WP_061965379.1

44. 3-oxoacyl-[acyl-carrier-protein] reductase (n-C12:1), EC 1.1.1.100
   3-oxo-cis-dodec-5-enoyl-[acyl-carrier protein] + H+ + NADPH → (R)-3-hydroxy-cis-dodec-5-enoyl-[acyl-carrier protein] + NADP+  (cytosol)
   Genes: WP_061963111.1 or WP_061963180.1 or WP_061963183.1 or WP_061964629.1 or WP_061964790.1 or WP_061965784.1

45. 3-hydroxyacyl-[acyl-carrier-protein] dehydratase (n-C12:1), EC 4.2.1.61
   (R)-3-hydroxy-cis-dodec-5-enoyl-[acyl-carrier protein] → H2O + Trans-3-cis-5-dodecenoyl-[acyl-carrier protein]  (cytosol)

46. Enoyl-[acyl-carrier-protein] reductase (NADPH) (n-C12:1), EC 1.3.1.10
   H+ + NADPH + Trans-3-cis-5-dodecenoyl-[acyl-carrier protein] → Cis-dodec-5-enoyl-[acyl-carrier protein] (n-C12:1) + NADP+  (cytosol)

47. 3-oxoacyl-[acyl-carrier-protein] synthase (n-C14:1), EC 2.3.1.41
   Cis-dodec-5-enoyl-[acyl-carrier protein] (n-C12:1) + H+ + Malonyl-[acyl-carrier protein] → 3-oxo-cis-myristol-7-eoyl-[acyl-carrier protein] + Acyl carrier protein + CO2  (cytosol)
   Genes: WP_061965379.1

48. 3-oxoacyl-[acyl-carrier-protein] reductase (n-C14:1), EC 1.1.1.100
   3-oxo-cis-myristol-7-eoyl-[acyl-carrier protein] + H+ + NADPH → (R)-3-hydroxy-cis-myristol-7-eoyl-[acyl-carrier protein] + NADP+  (cytosol)
   Genes: WP_061963111.1 or WP_061963180.1 or WP_061963183.1 or WP_061964629.1 or WP_061964790.1 or WP_061965784.1

49. 3-hydroxyacyl-[acyl-carrier-protein] dehydratase (n-C14:1), EC 4.2.1.61
   (R)-3-hydroxy-cis-myristol-7-eoyl-[acyl-carrier protein] → H2O + Trans-3-cis-7-myristoleoyl-[acyl-carrier protein]  (cytosol)

50. Enoyl-[acyl-carrier-protein] reductase (NADPH) (n-C14:1), EC 1.3.1.10
   H+ + NADPH + Trans-3-cis-7-myristoleoyl-[acyl-carrier protein] → NADP+ + Cis-tetradec-7-enoyl-[acyl-carrier protein] (n-C14:1)  (cytosol)

51. Fatty-acyl-ACP hydrolase, EC 3.1.2.14
   H2O + Cis-tetradec-7-enoyl-[acyl-carrier protein] (n-C14:1) → Acyl carrier protein + H+ + Tetradecenoate (n-C14:1)  (cytosol)

52. Enoyl-[acyl-carrier-protein] reductase (NADPH) (n-C6:0), EC 2.3.1.86
   H+ + NADPH + Trans-Hex-2-enoyl-[acyl-carrier protein] → Hexanoyl-ACP (n-C6:0ACP) + NADP+  (cytosol)

53. D-alanine-D-alanine ligase (reversible), EC 6.3.2.4
   2 D-Alanine + ATP ⇌ ADP + D-Alanyl-D-alanine + H+ + Phosphate  (cytosol)
   Genes: WP_061963260.1 or WP_061965109.1

54. UDP-N-acetylmuramoyl-L-alanyl-D-glutamyl-meso-2,6-diaminopimeloyl-D-alanyl-D-alanine synthetase, EC 6.3.2.10
   D-Alanyl-D-alanine + ATP + UDP-N-acetylmuramoyl-L-alanyl-D-gamma-glutamyl-meso-2,6-diaminopimelate → ADP + H+ + Phosphate + UDP-N-acetylmuramoyl-L-alanyl-D-glutamyl-meso-2,6-diaminopimeloyl-D-alanyl-D-alanine  (cytosol)
   Genes: WP_061964518.1

55. Phospho-N-acetylmuramoyl-pentapeptide-transferase (meso-2,6-diaminopimelate), EC 2.7.8.13
   Undecaprenyl phosphate + UDP-N-acetylmuramoyl-L-alanyl-D-glutamyl-meso-2,6-diaminopimeloyl-D-alanyl-D-alanine → Undecaprenyl-diphospho-N-acetylmuramoyl-L-alanyl-D-glutamyl-meso-2,6-diaminopimeloyl-D-alanyl-D-alanine + UMP  (cytosol)
   Genes: WP_061964520.1

56. UDP-N-acetylglucosamine-N-acetylmuramyl-(pentapeptide)pyrophosphoryl-undecaprenol N-acetylglucosamine transferase, EC 2.4.1.227
   UDP-N-acetyl-D-glucosamine + Undecaprenyl-diphospho-N-acetylmuramoyl-L-alanyl-D-glutamyl-meso-2,6-diaminopimeloyl-D-alanyl-D-alanine → H+ + Undecaprenyl-diphospho-N-acetylmuramoyl-(N-acetylglucosamine)-L-ala-D-glu-meso-2,6-diaminopimeloyl-D-ala-D-ala + UDP  (cytosol)
   Genes: WP_084626673.1

57. Fatty-acid-CoA ligase (decanoate transport via vectoral Co-A coupling)
   ATP [cytosol] + CoA [cytosol] + Decanoate (n-C10:0) [periplasm] + H+ [periplasm] → AMP [cytosol] + Decanoyl-CoA (n-C10:0CoA) [cytosol] + H+ [cytosol] + Diphosphate [cytosol]
   Genes: WP_061965780.1

58. Fatty-acid-CoA thioesterase (decanoate), EC 3.1.2.2
   Decanoyl-CoA (n-C10:0CoA) + H2O → CoA + Decanoate (n-C10:0) + H+  (cytosol)
   Genes: WP_061964113.1

59. Fatty-acid-CoA ligase (dodecanoate transport via vectoral Co-A coupling)
   ATP [cytosol] + CoA [cytosol] + Dodecanoate (n-C12:0) [periplasm] + H+ [periplasm] → AMP [cytosol] + Dodecanoyl-CoA (n-C12:0CoA) [cytosol] + H+ [cytosol] + Diphosphate [cytosol]
   Genes: WP_061965780.1

60. Fatty-acid-CoA thioesterase (dodecanoate), EC 3.1.2.2
   Dodecanoyl-CoA (n-C12:0CoA) + H2O → CoA + Dodecanoate (n-C12:0) + H+  (cytosol)
   Genes: WP_061964113.1

61. Fatty-acid-CoA ligase (tetradecanoate transport via vectoral Co-A coupling)
   ATP [cytosol] + CoA [cytosol] + H+ [periplasm] + Tetradecanoate (n-C14:0) [periplasm] → AMP [cytosol] + H+ [cytosol] + Diphosphate [cytosol] + Tetradecanoyl-CoA (n-C14:0CoA) [cytosol]
   Genes: WP_061965780.1

62. Fatty-acid-CoA thioesterase (tetradecanoate), EC 3.1.2.2
   H2O + Tetradecanoyl-CoA (n-C14:0CoA) → CoA + H+ + Tetradecanoate (n-C14:0)  (cytosol)
   Genes: WP_061964113.1

63. Fatty-acid-CoA ligase (tetradecenoate transport via vectoral Co-A coupling)
   ATP [cytosol] + CoA [cytosol] + H+ [periplasm] + Tetradecenoate (n-C14:1) [periplasm] → AMP [cytosol] + H+ [cytosol] + Diphosphate [cytosol] + Tetradecenoyl-CoA (n-C14:1CoA) [cytosol]
   Genes: WP_061965780.1

64. Fatty-acid-CoA thioesterase (tetradecenoate)
   H2O + Tetradecenoyl-CoA (n-C14:1CoA) → CoA + H+ + Tetradecenoate (n-C14:1)  (cytosol)
   Genes: WP_061964113.1

65. Fatty-acid-CoA ligase (hexadecanoate transport via vectoral Co-A coupling)
   ATP [cytosol] + CoA [cytosol] + H+ [periplasm] + Hexadecanoate (n-C16:0) [periplasm] → AMP [cytosol] + H+ [cytosol] + Palmitoyl-CoA (n-C16:0CoA) [cytosol] + Diphosphate [cytosol]
   Genes: WP_061965780.1

66. Fatty-acid-CoA thioesterase (hexadecanoate), EC 3.1.2.22
   H2O + Palmitoyl-CoA (n-C16:0CoA) → CoA + H+ + Hexadecanoate (n-C16:0)  (cytosol)
   Genes: WP_061964113.1

67. Fatty-acid-CoA ligase (hexadecenoate transport via vectoral Co-A coupling)
   ATP [cytosol] + CoA [cytosol] + H+ [periplasm] + Hexadecenoate (n-C16:1) [periplasm] → AMP [cytosol] + H+ [cytosol] + Hexadecenoyl-CoA (n-C16:1CoA) [cytosol] + Diphosphate [cytosol]
   Genes: WP_061965780.1

68. Fatty-acid-CoA thioesterase (hexadecenoate)
   H2O + Hexadecenoyl-CoA (n-C16:1CoA) → CoA + H+ + Hexadecenoate (n-C16:1)  (cytosol)
   Genes: WP_061964113.1

69. Fatty-acid-CoA ligase (octadecanoate transport via vectoral Co-A coupling)
   ATP [cytosol] + CoA [cytosol] + H+ [periplasm] + Octadecanoate (n-C18:0) [periplasm] → AMP [cytosol] + H+ [cytosol] + Diphosphate [cytosol] + Stearoyl-CoA (n-C18:0CoA) [cytosol]
   Genes: WP_061965780.1

70. Fatty-acid-CoA thioesterase (octadecanoate), EC 3.1.2.2
   H2O + Stearoyl-CoA (n-C18:0CoA) → CoA + H+ + Octadecanoate (n-C18:0)  (cytosol)
   Genes: WP_061964113.1

71. Fatty-acid-CoA ligase (octadecenoate transport via vectoral Co-A coupling)
   ATP [cytosol] + CoA [cytosol] + H+ [periplasm] + Octadecenoate (n-C18:1) [periplasm] → AMP [cytosol] + H+ [cytosol] + Octadecenoyl-CoA (n-C18:1CoA) [cytosol] + Diphosphate [cytosol]
   Genes: WP_061965780.1

72. Fatty-acid-CoA thioesterase (octadecenoate)
   H2O + Octadecenoyl-CoA (n-C18:1CoA) → CoA + H+ + Octadecenoate (n-C18:1)  (cytosol)
   Genes: WP_061964113.1

73. Fatty-acid-CoA ligase (hexanoate transport via vectoral Co-A coupling)
   ATP [cytosol] + CoA [cytosol] + H+ [periplasm] + Hexanoate (n-C6:0) [periplasm] → AMP [cytosol] + H+ [cytosol] + Hexanoyl-CoA (n-C6:0CoA) [cytosol] + Diphosphate [cytosol]
   Genes: WP_061965780.1

74. Fatty-acid-CoA thioesterase (hexanoate)
   H2O + Hexanoyl-CoA (n-C6:0CoA) → CoA + H+ + Hexanoate (n-C6:0)  (cytosol)
   Genes: WP_061964113.1

75. Fatty-acid-CoA ligase (octanoate transport via vectoral Co-A coupling)
   ATP [cytosol] + CoA [cytosol] + H+ [periplasm] + Octanoate (n-C8:0) [periplasm] → AMP [cytosol] + H+ [cytosol] + Octanoyl-CoA (n-C8:0CoA) [cytosol] + Diphosphate [cytosol]
   Genes: WP_061965780.1

76. Fatty-acid-CoA thioesterase (octanoate)
   H2O + Octanoyl-CoA (n-C8:0CoA) → CoA + H+ + Octanoate (n-C8:0)  (cytosol)
   Genes: WP_061964113.1

77. Glucosamine-1-phosphate N-acetyltransferase, EC 2.3.1.157
   Acetyl-CoA + D-Glucosamine 1-phosphate → N-Acetyl-D-glucosamine 1-phosphate + CoA + H+  (cytosol)
   Genes: WP_084626584.1

78. UDP-N-acetylglucosamine diphosphorylase, EC 2.7.7.23
   N-Acetyl-D-glucosamine 1-phosphate + H+ + UTP → Diphosphate + UDP-N-acetyl-D-glucosamine  (cytosol)
   Genes: WP_084626584.1

79. UDP-N-acetylglucosamine 1-carboxyvinyltransferase, EC 2.5.1.7
   Phosphoenolpyruvate + UDP-N-acetyl-D-glucosamine → Phosphate + UDP-N-acetyl-3-O-(1-carboxyvinyl)-D-glucosamine  (cytosol)
   Genes: WP_061965103.1

80. UDP-N-acetylenolpyruvoylglucosamine reductase, EC 1.3.1.98
   H+ + NADPH + UDP-N-acetyl-3-O-(1-carboxyvinyl)-D-glucosamine → NADP+ + UDP-N-acetylmuramate  (cytosol)
   Genes: WP_061964864.1

81. UDP-N-acetylmuramoyl-L-alanine synthetase, EC 6.3.2.8
   L-Alanine + ATP + UDP-N-acetylmuramate → ADP + H+ + Phosphate + UDP-N-acetylmuramoyl-L-alanine  (cytosol)
   Genes: WP_084626743.1

82. UDP-N-acetylmuramoyl-L-alanyl-D-glutamate synthetase, EC 6.3.2.9
   ATP + D-Glutamate + UDP-N-acetylmuramoyl-L-alanine → ADP + H+ + Phosphate + UDP-N-acetylmuramoyl-L-alanyl-D-glutamate  (cytosol)
   Genes: WP_061964522.1

83. UDP-N-acetylmuramoyl-L-alanyl-D-glutamyl-meso-2,6-diaminopimelate synthetase, EC 6.3.2.13
   Meso-2,6-Diaminoheptanedioate + ATP + UDP-N-acetylmuramoyl-L-alanyl-D-glutamate → ADP + H+ + Phosphate + UDP-N-acetylmuramoyl-L-alanyl-D-gamma-glutamyl-meso-2,6-diaminopimelate  (cytosol)
   Genes: WP_061964970.1

84. Alpha-D-glucose cytidylyltransferase, EC 2.7.7.33
   CTP + D-Glucose 1-phosphate + H+ ⇌ Diphosphate + CDP-glucose  (cytosol)

85. CDP glucose 4 6 dehydratase, EC 4.2.1.45
   CDP-glucose → H2O + CDP-4-dehydro-6-deoxy-D-glucose  (cytosol)

86. CDP 4 dehydro 6 deoxyglucose reductase
   H+ + NADH + CDP-4-dehydro-6-deoxy-D-glucose → H2O + NAD+ + CDP-4-dehydro-3-6-dideoxy-D-glucose  (cytosol)

87. CDP abequose synthase
   H+ + NADH + CDP-4-dehydro-3-6-dideoxy-D-glucose → NAD+ + CDP-abequose  (cytosol)

88. Abequosyl transferase
   CDP-abequose + Undecaprenyl diphosphate galactose-rhamnose-mannose → CDP + H+ + Undecaprenyl diphosphate galactose-rhamnose-mannose-abequose  (cytosol)

89. O-antigen Acetyl-Transferase
   Acetyl-CoA + Undecaprenyl diphosphate galactose-rhamnose-mannose-abequose → CoA + Undecaprenyl diphosphate galactose-rhamnose-mannose-abequose-acetyl  (cytosol)

90. Glucose-1-phosphate thymidylyltransferase, EC 2.7.7.24
   DTTP + D-Glucose 1-phosphate + H+ → DTDPglucose + Diphosphate  (cytosol)
   Genes: WP_061962871.1

91. DTDPglucose 4,6-dehydratase, EC 4.2.1.46
   DTDPglucose → DTDP-4-dehydro-6-deoxy-D-glucose + H2O  (cytosol)
   Genes: WP_061962647.1 or WP_061962870.1 or WP_061964730.1

92. DTDP-4-dehydrorhamnose 3,5-epimerase, EC 5.1.3.13
   DTDP-4-dehydro-6-deoxy-D-glucose → DTDP-4-dehydro-6-deoxy-L-mannose  (cytosol)

93. DTDP-4-dehydrorhamnose reductase, EC 1.1.1.133
   DTDP-4-dehydro-6-deoxy-L-mannose + H+ + NADPH → DTDP-L-rhamnose + NADP+  (cytosol)

94. Rhamnosyl transferase
   DTDP-L-rhamnose + Undecaprenyl diphosphate galactose → DTDP + H+ + Undecaprenyl diphosphate galactose-rhamnose  (cytosol)

95. Mannosyl transferase
   GDP-D-mannose + Undecaprenyl diphosphate galactose-rhamnose → GDP + H+ + Undecaprenyl diphosphate galactose-rhamnose-mannose  (cytosol)

96. UTP-glucose-1-phosphate uridylyltransferase (irreversible), EC 2.7.7.9
   D-Glucose 1-phosphate + H+ + UTP → Diphosphate + UDPglucose  (cytosol)
   Genes: WP_061962898.1

97. UDPglucose 6-dehydrogenase, EC 1.1.1.22
   H2O + 2 NAD+ + UDPglucose → 3 H+ + 2 NADH + UDP-D-glucuronate  (cytosol)
   Genes: WP_061962907.1

98. Glutamine-fructose-6-phosphate transaminase, EC 2.6.1.16
   D-Fructose 6-phosphate + L-Glutamine → D-Glucosamine 6-phosphate + L-Glutamate  (cytosol)
   Genes: WP_061964871.1

99. Phosphoglucosamine mutase, EC 5.4.2.10
   D-Glucosamine 1-phosphate ⇌ D-Glucosamine 6-phosphate  (cytosol)
   Genes: WP_061963137.1

100. Glutamate racemase, EC 5.1.1.3
   D-Glutamate ⇌ L-Glutamate  (cytosol)
   Genes: WP_061964067.1

101. Mannose-1-phosphate guanylyltransferase (GDP), EC 2.7.7.22
   GDP + H+ + D-Mannose 1-phosphate → GDP-D-mannose + Phosphate  (cytosol)
   Genes: WP_061963937.1

102. Myo-inositol 1-phosphatase, EC 3.1.3.25
   H2O + 1D-myo-Inositol 1-phosphate → Myo-Inositol + Phosphate  (cytosol)
   Genes: WP_061962966.1 or WP_084626811.1

103. Undecaprenyl-diphosphatase
   H2O + Undecaprenyl diphosphate → H+ + Phosphate + Undecaprenyl phosphate  (cytosol)
   Genes: WP_061962999.1 or WP_061966075.1

104. Undecaprenol-phosphate galactosephosphotransferase
   2 H+ + Undecaprenyl phosphate + UDPgalactose → UMP + Undecaprenyl diphosphate galactose  (cytosol)